# D-Amino acid metabolism - Ciconia boyciana (Oriental stork)
KEGG pathway cboy00470
Organism: Ciconia boyciana (Oriental stork) (Eukaryotes > Animals > Birds > other Neoaves)
The steps and any description are KEGG's general ones. This genome's genes are matched to them by orthology.
Only part of this genome's gene assignments is listed here.
Class: Metabolism > Metabolism of other amino acids

Reactions
* cis-4-Hydroxy-D-proline => 1-Pyrroline-4-hydroxy-2-carboxylate. cis-4-Hydroxy-D-proline + Oxygen <=> 1-Pyrroline-4-hydroxy-2-carboxylate + Hydrogen peroxide (R04221, EC 1.4.3.3). Catalysed by D-amino-acid oxidase: DAO (140659924).
* D-Ornithine => 5-Amino-2-oxopentanoic acid. D-Ornithine + H2O + Oxygen <=> 5-Amino-2-oxopentanoic acid + Ammonia + Hydrogen peroxide (R02457, EC 1.4.3.3). Catalysed by D-amino-acid oxidase: DAO.
* D-Arginine => 5-Guanidino-2-oxopentanoate. D-Arginine + H2O + Oxygen <=> 5-Guanidino-2-oxopentanoate + Ammonia + Hydrogen peroxide (R02923, EC 1.4.3.3). Catalysed by D-amino-acid oxidase: DAO.
* D-Glutamine => D-Glutamate. D-Glutamine + H2O <=> D-Glutamate + Ammonia (R01579, EC 3.5.1.2). Catalysed by glutaminase: GLS (140657212).
* D-Glutamate => 5-Oxo-D-proline. D-Glutamate <=> 5-Oxo-D-proline + H2O (R01583, EC 4.2.1.48). Catalysed by D-glutamate cyclase: DGLUCY (140653269).
* D-Serine <=> Pyruvate. D-Serine <=> Pyruvate + Ammonia (R00221, EC 4.3.1.18). Catalysed by D-serine ammonia-lyase: 140647206.
* D-Proline => 1-Pyrroline-2-carboxylate. D-Proline + Oxygen <=> 1-Pyrroline-2-carboxylate + Hydrogen peroxide (R02894, EC 1.4.3.3). Catalysed by D-amino-acid oxidase: DAO.
